Organism: Halogeometricum rufum. Proteins placed by automatic annotation (unreviewed entries).

Sub-pathway: L-threonine from L-aspartate
Step 1 of 5: aspartate kinase (EC 2.7.2.4). Genes: SAMN04487947_0115 (A0A1I6FW18)
  L-aspartate + ATP = 4-phospho-L-aspartate + ADP [RHEA:23776]
Step 4 of 5: homoserine kinase (EC 2.7.1.39). Genes: thrB (SAMN04487947_2749, A0A1I6I1I1)
  L-homoserine + ATP = O-phospho-L-homoserine + ADP + H(+) [RHEA:13985]
Step 5 of 5: threonine synthase (EC 4.2.3.1). Genes: SAMN04487947_0035 (A0A1I6FUJ9)
  O-phospho-L-homoserine + H2O = L-threonine + phosphate [RHEA:10840]

Not placed at a step:
Other members. Genes: SAMN04487947_0554 (A0A1I6G4E1)

Pathway: L-threonine biosynthesis (amino-acid biosynthesis) in Halogeometricum rufum.
